Glycerol degradation via glycerol kinase pathway in Salipaludibacillus keqinensis

Class: Polyol metabolism. Proteins placed by automatic annotation (unreviewed entries).

Sub-pathway: sn-glycerol 3-phosphate from glycerol
Step 1 of 1: glycerol kinase (EC 2.7.1.30). Genes: glpK (CR194_00325, A0A323TJ54)
  glycerol + ATP = sn-glycerol 3-phosphate + ADP + H(+) [RHEA:21644]

Sub-pathway: glycerone phosphate from sn-glycerol 3-phosphate (anaerobic route)
Step 1 of 1: glycerol-3-phosphate dehydrogenase (EC 1.1.5.3). Genes: CR194_00330 (A0A323TWT1)
  a quinone + sn-glycerol 3-phosphate = dihydroxyacetone phosphate + a quinol [RHEA:18977]
